L-serine biosynthesis in Desulfofarcimen acetoxidans DSM 771

Class: Amino-acid biosynthesis. Proteins placed by automatic annotation (unreviewed entries).

Sub-pathway: L-serine from 3-phospho-D-glycerate
Step 1 of 3: phosphoglycerate dehydrogenase (EC 1.1.1.95); 2-oxoglutarate reductase (EC 1.1.1.399). Genes: Dtox_4340 (C8W035)
  (2R)-3-phosphoglycerate + NAD(+) = 3-phosphooxypyruvate + NADH + H(+) [RHEA:12641]
  (R)-2-hydroxyglutarate + NAD(+) = 2-oxoglutarate + NADH + H(+) [RHEA:49612]
